# Lipid metabolism > galactolipid and sulfolipid biosynthesis > UDP-sulfoquinovose:DAG sulfoquinovosyltransferase

Organism: Miscanthus sinensis
Source: MapMan bin assignment (PLAZA 5.0)

Genes assigned to this bin (7):
- Misin01G406500
- Misin02G403000
- Misin03G036900
- Misin04G003100
- Misin05G084200
- Misin06G283100
- MisinT128900

Identifier: 5.3.7
Parent bin: Lipid metabolism > galactolipid and sulfolipid biosynthesis
